# Atrazine degradation - Helicobacter bilis
KEGG pathway hbl00791
Organism: Helicobacter bilis (Prokaryotes > Bacteria > Campylobacterota > Helicobacter)
The steps and any description are KEGG's general ones. This genome's genes are matched to them by orthology.
Class: Metabolism > Xenobiotics biodegradation and metabolism

Reactions
- Urea => CO2. Urea + H2O <=> CO2 + 2 Ammonia (R00131, EC 3.5.1.5). Catalysed by urease subunit alpha: ureC (XJ32_07285); urease subunit gamma/beta: XJ32_07280.
- Urea => Urea-1-carboxylate. ATP + Urea + HCO3- <=> ADP + Orthophosphate + Urea-1-carboxylate (R00774, EC 6.3.4.6). Catalysed by urea/guanidine carboxylase: XJ32_07545.
- Urea => HCO3-. Urea + 2 H2O <=> HCO3- + 2 Ammonia (R13420, EC 3.5.1.5). Catalysed by urease subunit alpha: ureC; urease subunit gamma/beta: XJ32_07280.
- Biuret => Urea-1-carboxylate. Biuret + H2O <=> Urea-1-carboxylate + Ammonia (R05563, EC 3.5.1.84). Catalysed by biuret amidohydrolase: XJ32_10200.
- ATP + Guanidine + HCO3- <=> ADP + Orthophosphate + Carboxyguanidine (R13626, EC 6.3.4.26). Catalysed by urea/guanidine carboxylase: XJ32_07545.
